Organism: Ananas comosus
Source: MapMan bin assignment (PLAZA 5.0)

Genes assigned to this bin (1):
- LOC109715296 (uncharacterized LOC109715296)

MapMan bin: Photosynthesis > photophosphorylation > photosystem II > repair and reassembly cycle > assembly factor (MET1)
Identifier: 1.1.1.4.7
Parent bin: Photosynthesis > photophosphorylation > photosystem II > repair and reassembly cycle
